A KEGG organism pathway
Organism: Streptomyces lunaelactis (Prokaryotes > Bacteria > Actinomycetota > Streptomyces)
Projected from a reference pathway through KEGG orthologs, so not all of it need apply to this organism.

## Reaction sequence 1 (genes listed for only part of it)
(1) GTP => 2,5-Diamino-6-(5-phospho-D-ribosylamino)pyrimidin-4(3H)-one. GTP + 4 H2O <=> Formate + 2,5-Diamino-6-(5-phospho-D-ribosylamino)pyrimidin-4(3H)-one + 2 Orthophosphate (R00425, EC 3.5.4.25). Catalysed by GTP cyclohydrolase II: ribA (SLUN_33150); 3,4-dihydroxy 2-butanone 4-phosphate synthase / GTP cyclohydrolase II: SLUN_06525.
(2) 2,5-Diamino-6-(5-phospho-D-ribosylamino)pyrimidin-4(3H)-one => 5-Amino-6-(5'-phosphoribosylamino)uracil. 2,5-Diamino-6-(5-phospho-D-ribosylamino)pyrimidin-4(3H)-one + H2O <=> 5-Amino-6-(5'-phosphoribosylamino)uracil + Ammonia (R03459, EC 3.5.4.26). Catalysed by diaminohydroxyphosphoribosylaminopyrimidine deaminase / 5-amino-6-(5-phosphoribosylamino)uracil reductase: ribD (SLUN_06540), ribD (SLUN_08160).
(3) 5-Amino-6-(5'-phosphoribosylamino)uracil => 5-Amino-6-(5'-phospho-D-ribitylamino)uracil. 5-Amino-6-(5'-phospho-D-ribitylamino)uracil + NADP+ <=> 5-Amino-6-(5'-phosphoribosylamino)uracil + NADPH + H+ (R03458, EC 1.1.1.193). Catalysed by diaminohydroxyphosphoribosylaminopyrimidine deaminase / 5-amino-6-(5-phosphoribosylamino)uracil reductase: ribD.
(4) 5-Amino-6-(5'-phospho-D-ribitylamino)uracil => 5-Amino-6-(1-D-ribitylamino)uracil. Reaction R07280. No gene is listed for this step.
(5) New starting compound: D-Ribulose 5-phosphate => L-3,4-Dihydroxybutan-2-one 4-phosphate. D-Ribulose 5-phosphate <=> L-3,4-Dihydroxybutan-2-one 4-phosphate + Formate (R07281, EC 4.1.99.12). Catalysed by 3,4-dihydroxy 2-butanone 4-phosphate synthase / GTP cyclohydrolase II: SLUN_06525.
(6) 5-Amino-6-(1-D-ribitylamino)uracil + L-3,4-Dihydroxybutan-2-one 4-phosphate => 6,7-Dimethyl-8-(D-ribityl)lumazine. 5-Amino-6-(1-D-ribitylamino)uracil + L-3,4-Dihydroxybutan-2-one 4-phosphate <=> 6,7-Dimethyl-8-(D-ribityl)lumazine + 2 H2O + Orthophosphate (R04457, EC 2.5.1.78). Catalysed by 6,7-dimethyl-8-ribityllumazine synthase: SLUN_06520.
(7) 6,7-Dimethyl-8-(D-ribityl)lumazine => Riboflavin. 2 6,7-Dimethyl-8-(D-ribityl)lumazine <=> Riboflavin + 5-Amino-6-(1-D-ribitylamino)uracil (R00066, EC 2.5.1.9). Catalysed by riboflavin synthase: SLUN_06535.
(8) Riboflavin => FMN. ATP + Riboflavin <=> ADP + FMN (R00549, EC 2.7.1.26). Catalysed by riboflavin kinase / FMN adenylyltransferase: SLUN_28890.
(9) FMN => FAD. ATP + FMN <=> Diphosphate + FAD (R00161, EC 2.7.7.2). Catalysed by riboflavin kinase / FMN adenylyltransferase: SLUN_28890.

## Further reactions
- Dimethylallyl phosphate + Reduced FMN => Prenylated FMNH2. Dimethylallyl phosphate + Reduced FMN <=> Prenylated FMNH2 + Orthophosphate (R11225, EC 2.5.1.129). Catalysed by flavin prenyltransferase: SLUN_21360, SLUN_23190.
- FMN => Reduced FMN. Reduced FMN + NADP+ <=> FMN + NADPH + H+ (R05706, EC 1.5.1.38). Catalysed by FMN reductase: ssuE (SLUN_03525), SLUN_20605.

This pathway is Riboflavin metabolism - Streptomyces lunaelactis.
KEGG pathway slk00740
Class: Metabolism > Metabolism of cofactors and vitamins
